# Citrate cycle (TCA cycle) - Pseudomonas pergaminensis
KEGG pathway ppeg00020
Organism: Pseudomonas pergaminensis (Prokaryotes > Bacteria > other Gammaproteobacteria > Pseudomonas)
Genes are placed on KEGG's reference pathway by orthology. The organism may not use every step.
Only part of this genome's gene assignments is listed here.
Class: Metabolism > Carbohydrate metabolism

The citrate cycle (TCA cycle, Krebs cycle) is an important aerobic pathway for the final steps of the oxidation of carbohydrates and fatty acids. The cycle starts with acetyl-CoA, the activated form of acetate, derived from glycolysis and pyruvate oxidation for carbohydrates and from beta oxidation of fatty acids. The two-carbon acetyl group in acetyl-CoA is transferred to the four-carbon compound of oxaloacetate to form the six-carbon compound of citrate. In a series of reactions two carbons in citrate are oxidized to CO2 and the reaction pathway supplies NADH for use in the oxidative phosphorylation and other metabolic processes. The pathway also supplies important precursor metabolites including 2-oxoglutarate. At the end of the cycle the remaining four-carbon part is transformed back to oxaloacetate. According to the genome sequence data, many organisms seem to lack genes for the full cycle, but contain genes for specific segments.

## Citrate cycle, second carbon oxidation, 2-oxoglutarate => oxaloacetate (module M00011, complete in this genome)
Step 1: 2-Oxoglutarate + Enzyme N6-(lipoyl)lysine => [Dihydrolipoyllysine-residue succinyltransferase] S-succinyldihydrolipoyllysine. Reaction R00621 then R03316 or R01700.
Step 2: [Dihydrolipoyllysine-residue succinyltransferase] S-succinyldihydrolipoyllysine <=> Succinyl-CoA + Enzyme N6-(dihydrolipoyl)lysine. Succinyl-CoA + Enzyme N6-(dihydrolipoyl)lysine <=> CoA + [Dihydrolipoyllysine-residue succinyltransferase] S-succinyldihydrolipoyllysine (R02570, EC 2.3.1.61). Catalysed by 2-oxoglutarate dehydrogenase E2 component (dihydrolipoamide succinyltransferase): odhB (KUA23_09410).
Step 3: Enzyme N6-(dihydrolipoyl)lysine <=> Enzyme N6-(lipoyl)lysine. Enzyme N6-(dihydrolipoyl)lysine + NAD+ <=> Enzyme N6-(lipoyl)lysine + NADH + H+ (R07618, EC 1.8.1.4). Catalysed by dihydrolipoyl dehydrogenase: lpdA (KUA23_09415), lpdA (KUA23_19590).
Step 4: Succinyl-CoA <=> Succinate. ATP + Succinate + CoA <=> ADP + Orthophosphate + Succinyl-CoA (R00405, EC 6.2.1.5). Catalysed by succinyl-CoA synthetase alpha subunit: sucD (KUA23_09425); succinyl-CoA synthetase beta subunit: sucC (KUA23_09420). Alternatively: Succinyl-CoA + Acetate <=> Acetyl-CoA + Succinate (R10343, EC 2.8.3.18). Catalysed by succinyl-CoA:acetate CoA-transferase: KUA23_00545.
Step 5: Succinate <=> Fumarate. Quinone + Succinate <=> Hydroquinone + Fumarate (R02164, EC 1.3.5.1). Catalysed by succinate dehydrogenase flavoprotein subunit: sdhA (KUA23_09395); succinate dehydrogenase iron-sulfur subunit: KUA23_09400; succinate dehydrogenase cytochrome b subunit: sdhC (KUA23_09385); succinate dehydrogenase membrane anchor subunit: sdhD (KUA23_09390).
Step 6: Fumarate <=> (S)-Malate. (S)-Malate <=> Fumarate + H2O (R01082, EC 4.2.1.2). Catalysed by fumarate hydratase, class I: KUA23_24305; fumarate hydratase, class II: KUA23_04605, KUA23_11500, KUA23_21035.
Step 7: (S)-Malate => Oxaloacetate. (S)-Malate + Quinone <=> Oxaloacetate + Hydroquinone (R00361, EC 1.1.5.4). Catalysed by malate dehydrogenase (quinone): mqo (KUA23_04755), mqo (KUA23_08340).

## Citrate cycle, first carbon oxidation, oxaloacetate => 2-oxoglutarate (module M00010, complete in this genome)
Step 1: Oxaloacetate + Acetyl-CoA <=> Citrate. Citrate + CoA <=> Acetyl-CoA + H2O + Oxaloacetate (R00351, EC 2.3.3.1, 2.3.3.5). Catalysed by citrate synthase: gltA (KUA23_09380); 2-methylcitrate synthase: prpC (KUA23_22575).
Step 2: Citrate <=> Isocitrate. Citrate <=> cis-Aconitate + H2O (R01325, EC 4.2.1.3). Catalysed by aconitate hydratase 2 / 2-methylisocitrate dehydratase: acnB (KUA23_16580); aconitate hydratase A / 2-methylisocitrate dehydratase: acnA (KUA23_07815). Then: Isocitrate <=> cis-Aconitate + H2O (R01900, EC 4.2.1.3). Catalysed by aconitate hydratase 2 / 2-methylisocitrate dehydratase: acnB; aconitate hydratase A / 2-methylisocitrate dehydratase: acnA. Alternatively: Citrate <=> Isocitrate (R01324, EC 4.2.1.3). Catalysed by aconitate hydratase 2 / 2-methylisocitrate dehydratase: acnB; aconitate hydratase A / 2-methylisocitrate dehydratase: acnA.
Step 3: Isocitrate => 2-Oxoglutarate. Isocitrate + NADP+ <=> Oxalosuccinate + NADPH + H+ (R01899, EC 1.1.1.42). Catalysed by isocitrate dehydrogenase: icd (KUA23_17970). Then: Oxalosuccinate <=> 2-Oxoglutarate + CO2 (R00268, EC 1.1.1.42). Catalysed by isocitrate dehydrogenase: icd. Alternatively: Isocitrate + NADP+ <=> 2-Oxoglutarate + CO2 + NADPH + H+ (R00267, EC 1.1.1.42). Catalysed by isocitrate dehydrogenase: icd.

## Pyruvate oxidation, pyruvate => acetyl-CoA (module M00307, complete in this genome)
Step 1: Pyruvate + Thiamin diphosphate => 2-(alpha-Hydroxyethyl)thiamine diphosphate. Pyruvate + Thiamin diphosphate <=> 2-(alpha-Hydroxyethyl)thiamine diphosphate + CO2 (R00014, EC 1.2.4.1). Catalysed by pyruvate dehydrogenase E1 component: aceE (KUA23_02355), mdeB (KUA23_13065), aceE (KUA23_19350).
Step 2: 2-(alpha-Hydroxyethyl)thiamine diphosphate + Enzyme N6-(lipoyl)lysine <=> [Dihydrolipoyllysine-residue acetyltransferase] S-acetyldihydrolipoyllysine + Thiamin diphosphate (R03270, EC 1.2.4.1). Catalysed by pyruvate dehydrogenase E1 component: aceE, mdeB.
Step 3: [Dihydrolipoyllysine-residue acetyltransferase] S-acetyldihydrolipoyllysine <=> Acetyl-CoA + Enzyme N6-(dihydrolipoyl)lysine. Acetyl-CoA + Enzyme N6-(dihydrolipoyl)lysine <=> CoA + [Dihydrolipoyllysine-residue acetyltransferase] S-acetyldihydrolipoyllysine (R02569, EC 2.3.1.12). Catalysed by pyruvate dehydrogenase E2 component (dihydrolipoyllysine-residue acetyltransferase): aceF (KUA23_02350), KUA23_11970.
- Alternative to steps 1-3: Pyruvate => Acetyl-CoA. Pyruvate + CoA + NAD+ <=> Acetyl-CoA + CO2 + NADH + H+ (R00209, EC 1.2.1.104). Catalysed by pyruvate dehydrogenase E1 component: aceE, mdeB; dihydrolipoyl dehydrogenase: lpdA; pyruvate dehydrogenase E2 component (dihydrolipoyllysine-residue acetyltransferase): aceF, KUA23_11970.
Step 4: Enzyme N6-(dihydrolipoyl)lysine <=> Enzyme N6-(lipoyl)lysine. Reaction R07618 (lpdA), as in step 3 of module M00011.

## Further reactions
- Oxaloacetate => Phosphoenolpyruvate. ATP + Oxaloacetate <=> ADP + Phosphoenolpyruvate + CO2 (R00341, EC 4.1.1.49). Catalysed by phosphoenolpyruvate carboxykinase (ATP): KUA23_01280.
- Pyruvate => Oxaloacetate. ATP + Pyruvate + HCO3- <=> ADP + Orthophosphate + Oxaloacetate (R00344, EC 6.4.1.1). Catalysed by pyruvate carboxylase subunit A: KUA23_29715; pyruvate carboxylase subunit B: oadA (KUA23_29710).

## Modules complete in this genome
- Citrate cycle, first carbon oxidation, oxaloacetate => 2-oxoglutarate (M00010)
- Citrate cycle, second carbon oxidation, 2-oxoglutarate => oxaloacetate (M00011)
- Gluconeogenesis, oxaloacetate => fructose-6P (M00003)
- Pyruvate oxidation, pyruvate => acetyl-CoA (M00307)
- Methylcitrate cycle (M00982)
